FoF1-type ATP synthase in Cysteiniphilum QT6929

Genome GCF_030035755.1 (Gammaproteobacteria); 9 of 12 orthologous groups present.

- AtpA, FoF1-type ATP synthase, alpha subunit (COG0056; EC 7.1.2.2): NYP54_RS08790 (WP_117002278.1, 513 aa)
- AtpD, FoF1-type ATP synthase, beta subunit (COG0055; EC 7.1.2.2): NYP54_RS08800 (WP_117002276.1, 458 aa)
- AtpG, FoF1-type ATP synthase, gamma subunit (COG0224; EC 7.1.2.2): NYP54_RS08795 (WP_283156191.1, 292 aa)
- AtpH, FoF1-type ATP synthase, delta subunit (COG0712; EC 7.1.2.2): NYP54_RS08785 (WP_283156190.1, 178 aa)
- AtpC, FoF1-type ATP synthase, epsilon subunit (COG0355; EC 7.1.2.2): NYP54_RS08805 (WP_117002275.1, 150 aa)
- AtpB, FoF1-type ATP synthase, membrane subunit a (COG0356; EC 7.1.2.2): NYP54_RS08770 (WP_283156189.1, 261 aa)
- AtpF, FoF1-type ATP synthase, membrane subunit b or b' (COG0711; EC 7.1.2.2): NYP54_RS08780 (WP_117002280.1, 156 aa)
- AtpE, FoF1-type ATP synthase, membrane subunit c/Archaeal/vacuolar-type H+-ATPase, subunit K (COG0636; EC 7.1.2.2): NYP54_RS08775 (WP_117002281.1, 101 aa)
- AtpI, FoF1-type ATP synthase accessory protein AtpI (COG3312; EC 7.1.2.2): NYP54_RS08765 (WP_117002283.1, 125 aa)
Not found in this genome: AtpZ (COG5336), Atp1 (COG5756), AtpR (COG5757)
